Aminoacyl-tRNA biosynthesis - Penicillium oxalicum
KEGG pathway pou00970
Organism: Penicillium oxalicum (Eukaryotes > Fungi > Ascomycetes > Eurotiomycetes)
Projected from a reference pathway through KEGG orthologs, so not all of it need apply to this organism.
Only part of this genome's gene assignments is listed here.
Class: Genetic Information Processing > Translation

Reactions:
- L-Tyrosine => L-Tyrosyl-tRNA(Tyr). ATP + L-Tyrosine + tRNA(Tyr) <=> AMP + Diphosphate + L-Tyrosyl-tRNA(Tyr) (R02918, EC 6.1.1.1). Catalysed by tyrosyl-tRNA synthetase: POX_b02353, POX_c03903.
- L-Alanine => L-Alanyl-tRNA. ATP + L-Alanine + tRNA(Ala) <=> AMP + Diphosphate + L-Alanyl-tRNA (R03038, EC 6.1.1.7). Catalysed by alanyl-tRNA synthetase: POX_c04434.
- L-Asparagine => L-Asparaginyl-tRNA(Asn). ATP + L-Asparagine + tRNA(Asn) <=> AMP + Diphosphate + L-Asparaginyl-tRNA(Asn) (R03648, EC 6.1.1.22). Catalysed by asparaginyl-tRNA synthetase: POX_b02960, POX_d05873.
- L-Asparaginyl-tRNA(Asn) => L-Aspartyl-tRNA(Asn). L-Asparaginyl-tRNA(Asn) + L-Glutamate + Orthophosphate + ADP <=> L-Aspartyl-tRNA(Asn) + L-Glutamine + ATP + H2O (R04212, EC 6.3.5.6). Catalysed by aspartyl-tRNA(Asn)/glutamyl-tRNA(Gln) amidotransferase subunit B: POX_b03153.
- L-Cysteine => L-Cysteinyl-tRNA(Cys). ATP + L-Cysteine + tRNA(Cys) <=> AMP + Diphosphate + L-Cysteinyl-tRNA(Cys) (R03650, EC 6.1.1.16). Catalysed by cysteinyl-tRNA synthetase: POX_a00426.
- L-Glutamine => Glutaminyl-tRNA. ATP + L-Glutamine + tRNA(Gln) <=> AMP + Diphosphate + Glutaminyl-tRNA (R03652, EC 6.1.1.18). Catalysed by glutaminyl-tRNA synthetase: POX_e06665.
- Glutaminyl-tRNA => L-Glutamyl-tRNA(Gln). Glutaminyl-tRNA + L-Glutamate + Orthophosphate + ADP <=> L-Glutamyl-tRNA(Gln) + L-Glutamine + ATP + H2O (R03905, EC 6.3.5.7). Catalysed by aspartyl-tRNA(Asn)/glutamyl-tRNA(Gln) amidotransferase subunit B: POX_b03153.
- Glycine => Glycyl-tRNA(Gly). ATP + Glycine + tRNA(Gly) <=> AMP + Diphosphate + Glycyl-tRNA(Gly) (R03654, EC 6.1.1.14). Catalysed by glycyl-tRNA synthetase: POX_e06301.
- L-Histidine => L-Histidyl-tRNA(His). ATP + L-Histidine + tRNA(His) <=> AMP + Diphosphate + L-Histidyl-tRNA(His) (R03655, EC 6.1.1.21). Catalysed by histidyl-tRNA synthetase: POX_a01615.
- L-Isoleucine => L-Isoleucyl-tRNA(Ile). ATP + L-Isoleucine + tRNA(Ile) <=> AMP + Diphosphate + L-Isoleucyl-tRNA(Ile) (R03656, EC 6.1.1.5). Catalysed by isoleucyl-tRNA synthetase: POX_b01980, POX_c03690.
- L-Leucine => L-Leucyl-tRNA. ATP + L-Leucine + tRNA(Leu) <=> AMP + Diphosphate + L-Leucyl-tRNA (R03657, EC 6.1.1.4). Catalysed by leucyl-tRNA synthetase: POX_a01754, POX_c04506.
- L-Lysine => L-Lysyl-tRNA. ATP + L-Lysine + tRNA(Lys) <=> AMP + Diphosphate + L-Lysyl-tRNA (R03658, EC 6.1.1.6). Catalysed by lysyl-tRNA synthetase, class II: POX_a01083, POX_e06950.
- L-Methionine => L-Methionyl-tRNA. ATP + L-Methionine + tRNA(Met) <=> AMP + Diphosphate + L-Methionyl-tRNA (R03659, EC 6.1.1.10). Catalysed by methionyl-tRNA synthetase: POX_b02309, POX_d05961.
- L-Methionyl-tRNA + 10-Formyltetrahydrofolate <=> Tetrahydrofolate + N-Formylmethionyl-tRNA (R03940, EC 2.1.2.9). Catalysed by methionyl-tRNA formyltransferase: POX_e06615.
- L-Phenylalanine => L-Phenylalanyl-tRNA(Phe). ATP + L-Phenylalanine + tRNA(Phe) <=> AMP + Diphosphate + L-Phenylalanyl-tRNA(Phe) (R03660, EC 6.1.1.20). Catalysed by phenylalanyl-tRNA synthetase alpha chain: POX_a01256, POX_b02628; phenylalanyl-tRNA synthetase beta chain: POX_e06792.
- L-Proline => L-Prolyl-tRNA(Pro). ATP + L-Proline + tRNA(Pro) <=> AMP + Diphosphate + L-Prolyl-tRNA(Pro) (R03661, EC 6.1.1.15). Catalysed by prolyl-tRNA synthetase: POX_d05072, POX_d05576.
- L-Serine => L-Seryl-tRNA(Ser). ATP + L-Serine + tRNA(Ser) <=> AMP + Diphosphate + L-Seryl-tRNA(Ser) (R03662, EC 6.1.1.11). Catalysed by seryl-tRNA synthetase: POX_b03069, POX_e06161, POX_e06351.
- L-Threonine => L-Threonyl-tRNA(Thr). ATP + L-Threonine + tRNA(Thr) <=> AMP + Diphosphate + L-Threonyl-tRNA(Thr) (R03663, EC 6.1.1.3). Catalysed by threonyl-tRNA synthetase: POX_a01704, POX_c03856.
- L-Tryptophan => L-Tryptophanyl-tRNA(Trp). ATP + L-Tryptophan + tRNA(Trp) <=> AMP + Diphosphate + L-Tryptophanyl-tRNA(Trp) (R03664, EC 6.1.1.2). Catalysed by tryptophanyl-tRNA synthetase: POX_b02922, POX_c04462.
- L-Valine => L-Valyl-tRNA(Val). ATP + L-Valine + tRNA(Val) <=> AMP + Diphosphate + L-Valyl-tRNA(Val) (R03665, EC 6.1.1.9). Catalysed by valyl-tRNA synthetase: POX_h09646.
- L-Aspartate => L-Aspartyl-tRNA(Asp). tRNA(Asp) + L-Aspartate + ATP <=> L-Aspartyl-tRNA(Asp) + Diphosphate + AMP (R05577, EC 6.1.1.12). Catalysed by aspartyl-tRNA synthetase: POX_b02364; aspartyl-tRNA synthetase: POX_b02554; ergosteryl-3beta-O-L-aspartate synthase: POX_b03344.
- L-Glutamate => L-Glutamyl-tRNA(Glu). tRNA(Glu) + L-Glutamate + ATP <=> L-Glutamyl-tRNA(Glu) + Diphosphate + AMP (R05578, EC 6.1.1.17). Catalysed by glutamyl-tRNA synthetase: POX_a00480, POX_d05041.
- L-Serine => L-Seryl-tRNA(Sec). ATP + L-Serine + tRNA(Sec) <=> AMP + Diphosphate + L-Seryl-tRNA(Sec) (R08218, EC 6.1.1.11). Catalysed by seryl-tRNA synthetase: POX_b03069, POX_e06161, POX_e06351.
